L-homocysteine biosynthesis in Oleomonas cavernae

Class: Amino-acid biosynthesis. Proteins placed by automatic annotation (unreviewed entries).

Sub-pathway: L-homocysteine from S-adenosyl-L-homocysteine
Step 1 of 1: adenosylhomocysteinase (EC 3.13.2.1). Genes: ahcY (D3874_26200, A0A418VTZ9)
  S-adenosyl-L-homocysteine + H2O = L-homocysteine + adenosine [RHEA:21708]
